Mycolic acid biosynthesis - Clostridium scatologenes
KEGG pathway csq00074
Organism: Clostridium scatologenes (Prokaryotes > Bacteria > Clostridia > Clostridium)
Derived from the reference map by orthology, which does not show that the pathway is active here.
Class: Metabolism > Lipid metabolism

Mycolic acids are alpha-alkyl, beta-hydroxy long-chain fatty acids, which are essential components of the cell walls of mycobacteria and related bacteria such as Nocardia and Rhodococcus. The structures of mycolic acids are composed of a meromycolic chain and an alpha-branch. Functional groups and carbon chain lengths vary depending on the genus, species and strain levels of bacteria. Corynebacteria also synthesize mycolic acids, called corynomycolic acids, which are shorter and less modified than mycobacterial mycolic acids. In mycobacteria, the biosynthetic pathway starts with de novo synthesis and elongation of fatty acids by FAS I and FAS II, respectively. FAS II products undergo further elongation, desaturation and modification to produce meromycolic acids, while carboxylation of very-long-chain acyl-CoA further elongated by FAS I yields carboxyacyl-CoA (alpha-branch). Mycolic beta-ketoester formed by condensation of the activated meromycolic chain and the carboxylated acyl chain, upon reduction, leads to the mature mycolate, TMM (trehalose monomycolate). Mycolyltransferase (Ag85) then catalyzes the transfer of a mycolate from TMM to the cell wall arabinogalactan and to other TMMs to form mAGP and TDM (trehalose dimycolate), respectively.

Reactions
Malonyl-CoA + Acyl-carrier protein => Malonyl-[acyl-carrier protein]. Malonyl-CoA + Acyl-carrier protein <=> CoA + Malonyl-[acyl-carrier protein] (R01626, EC 2.3.1.39). Catalysed by [acyl-carrier-protein] S-malonyltransferase: CSCA_4170.
Apo-[acyl-carrier protein] => Acyl-carrier protein. CoA + Apo-[acyl-carrier protein] <=> Adenosine 3',5'-bisphosphate + Acyl-carrier protein (R01625, EC 2.7.8.7). Catalysed by holo-[acyl-carrier protein] synthase: CSCA_4391.

Compounds on the reference map, across all species
Acetyl-CoA; D-Glucose; Malonyl-CoA; Acyl-carrier protein; alpha,alpha-Trehalose; Malonyl-[acyl-carrier protein]; Long-chain acyl-CoA; Apo-[acyl-carrier protein]; Long-chain acyl-[acyl-carrier protein]; Very-long-chain acyl-CoA; Glucose monomycolate; Very-long-chain alpha-carboxyacyl-CoA; Long-chain 3-oxoacyl-[acyl-carrier protein]; Long-chain (3R)-3-hydroxyacyl-[acyl-carrier protein]; Long-chain trans-2-enoyl-[acyl-carrier protein]; Very-long-chain acyl-[acyl-carrier protein]; Very-long-chain 3-oxoacyl-[acyl-carrier protein]; Very-long-chain (3R)-3-hydroxyacyl-[acyl-carrier protein]; Very-long-chain trans-2-enoyl-[acyl-carrier protein]; Ultra-long-chain mono-unsaturated acyl-[acyl-carrier protein]; Ultra-long-chain mono-unsaturated 3-oxo-fatty acyl-[acyl-carrier protein]; Ultra-long-chain mono-unsaturated (3R)-3-hydroxyacyl-[acyl-carrier protein]; Ultra-long-chain mono-unsaturated trans-2-enoyl-[acyl-carrier protein]; Ultra-long-chain di-unsaturated acyl-[acyl-carrier protein]; Ultra-long-chain di-unsaturated 3-oxo-fatty acyl-[acyl-carrier protein]; Ultra-long-chain di-unsaturated (3R)-3-hydroxyacyl-[acyl-carrier protein]; Ultra-long-chain di-unsaturated trans-2-enoyl-[acyl-carrier protein]; Meromycolic acid; Meromycoloyl-[acp Pks13]; Trehalose mycolic-beta-ketoester; Trehalose monomycolate; Trehalose dimycolate; Mycolic acid; mAGP

Related pathways
Fatty acid biosynthesis; Starch and sucrose metabolism
